One subsystem of Path2Models BMID000000142190, a genome-scale metabolic model of Mycosphaerella graminicola (strain CBS 115943 / IPO323): 1 reaction and 3 genes.
The model assigns no subsystems; reactions are grouped by the KEGG pathway of their KEGG reaction, so a group may be only a fragment of its pathway. Arrows are two-way because the pipeline did not curate directions.

1. ATP:D-glucose 6-phosphotransferase, EC 2.7.1.1, 2.7.1.2
   H(+) + beta-D-glucose 6-phosphate(2-) + ADP <=> ATP + D-glucopyranose  (intracellular)
   Genes: HKX1 or HKX2 or GLK1
   KEGG R00299

Subsystem: Butirosin and neomycin biosynthesis